Lipoprotein biosynthesis (signal peptide cleavage) in Desulforamulus putei DSM 12395

Class: Protein modification. Proteins placed by automatic annotation (unreviewed entries).

Other members. Genes: lspA (SAMN02745133_00223, A0A1M4SST8)
